Organism: Thioflexithrix psekupsensis. Proteins placed by automatic annotation (unreviewed entries).

Sub-pathway: IMP from 5-formamido-1-(5-phospho-D-ribosyl)imidazole-4-carboxamide
Step 1 of 1: IMP cyclohydrolase (EC 3.5.4.10); phosphoribosylaminoimidazolecarboxamide formyltransferase (EC 2.1.2.3). Genes: purH (TPSD3_08920, A0A251X8W7)
  IMP + H2O = 5-formamido-1-(5-phospho-D-ribosyl)imidazole-4-carboxamide [RHEA:18445]
  (6R)-10-formyltetrahydrofolate + 5-amino-1-(5-phospho-beta-D-ribosyl)imidazole-4-carboxamide = 5-formamido-1-(5-phospho-D-ribosyl)imidazole-4-carboxamide + (6S)-5,6,7,8-tetrahydrofolate [RHEA:22192]

Sub-pathway: N(1)-(5-phospho-D-ribosyl)glycinamide from 5-phospho-alpha-D-ribose 1-diphosphate
Step 1 of 2: amidophosphoribosyltransferase (EC 2.4.2.14). Genes: purF (TPSD3_07605, A0A251X8Y5)
  5-phospho-beta-D-ribosylamine + L-glutamate + diphosphate = 5-phospho-alpha-D-ribose 1-diphosphate + L-glutamine + H2O [RHEA:14905]
Step 2 of 2: phosphoribosylamine--glycine ligase (EC 6.3.4.13). Genes: purD (TPSD3_15125, A0A251X5R2)
  5-phospho-beta-D-ribosylamine + glycine + ATP = N(1)-(5-phospho-beta-D-ribosyl)glycinamide + ADP + phosphate + H(+) [RHEA:17453]

Sub-pathway: N(2)-formyl-N(1)-(5-phospho-D-ribosyl)glycinamide from N(1)-(5-phospho-D-ribosyl)glycinamide (10-formyl THF route)
Step 1 of 1: phosphoribosylglycinamide formyltransferase 1 (EC 2.1.2.2). Genes: purN (TPSD3_16890, A0A251X368)
  N(1)-(5-phospho-beta-D-ribosyl)glycinamide + (6R)-10-formyltetrahydrofolate = N(2)-formyl-N(1)-(5-phospho-beta-D-ribosyl)glycinamide + (6S)-5,6,7,8-tetrahydrofolate + H(+) [RHEA:15053]

Sub-pathway: 5-amino-1-(5-phospho-D-ribosyl)imidazole from N(2)-formyl-N(1)-(5-phospho-D-ribosyl)glycinamide
Step 1 of 2: phosphoribosylformylglycinamidine synthase (EC 6.3.5.3). Genes: purL (TPSD3_15005, A0A251X4Y2)
  N(2)-formyl-N(1)-(5-phospho-beta-D-ribosyl)glycinamide + L-glutamine + ATP + H2O = 2-formamido-N(1)-(5-O-phospho-beta-D-ribosyl)acetamidine + L-glutamate + ADP + phosphate + H(+) [RHEA:17129]
Step 2 of 2: phosphoribosylformylglycinamidine cyclo-ligase (EC 6.3.3.1). Genes: purM (TPSD3_16885, A0A251X461)
  2-formamido-N(1)-(5-O-phospho-beta-D-ribosyl)acetamidine + ATP = 5-amino-1-(5-phospho-beta-D-ribosyl)imidazole + ADP + phosphate + H(+) [RHEA:23032]

Sub-pathway: 5-amino-1-(5-phospho-D-ribosyl)imidazole-4-carboxylate from 5-amino-1-(5-phospho-D-ribosyl)imidazole (N5-CAIR route)
Step 1 of 2: 5-(carboxyamino)imidazole ribonucleotide synthase (EC 6.3.4.18). Genes: purK (TPSD3_02965, A0A251XB27)
  5-amino-1-(5-phospho-beta-D-ribosyl)imidazole + hydrogencarbonate + ATP = 5-carboxyamino-1-(5-phospho-D-ribosyl)imidazole + ADP + phosphate + 2 H(+) [RHEA:19317]
Step 2 of 2: 5-(carboxyamino)imidazole ribonucleotide mutase (EC 5.4.99.18). Genes: purE (TPSD3_02970, A0A251XAW4)
  5-carboxyamino-1-(5-phospho-D-ribosyl)imidazole + H(+) = 5-amino-1-(5-phospho-D-ribosyl)imidazole-4-carboxylate [RHEA:13193]

Sub-pathway: 5-amino-1-(5-phospho-D-ribosyl)imidazole-4-carboxamide from 5-amino-1-(5-phospho-D-ribosyl)imidazole-4-carboxylate
Step 1 of 2: phosphoribosylaminoimidazolesuccinocarboxamide synthase (EC 6.3.2.6). Genes: purC (TPSD3_09450, A0A251X958)
  5-amino-1-(5-phospho-D-ribosyl)imidazole-4-carboxylate + L-aspartate + ATP = (2S)-2-[5-amino-1-(5-phospho-beta-D-ribosyl)imidazole-4-carboxamido]succinate + ADP + phosphate + 2 H(+) [RHEA:22628]
Step 2 of 2: adenylosuccinate lyase (EC 4.3.2.2). Genes: TPSD3_14705 (A0A251X576)
  N(6)-(1,2-dicarboxyethyl)-AMP = fumarate + AMP [RHEA:16853]
  (2S)-2-[5-amino-1-(5-phospho-beta-D-ribosyl)imidazole-4-carboxamido]succinate = 5-amino-1-(5-phospho-beta-D-ribosyl)imidazole-4-carboxamide + fumarate [RHEA:23920]

Sub-pathway: formate from 10-formyl-5,6,7,8-tetrahydrofolate
Step 1 of 1: formyltetrahydrofolate deformylase (EC 3.5.1.10). Genes: purU (TPSD3_06625, A0A251X912)
  (6R)-10-formyltetrahydrofolate + H2O = (6S)-5,6,7,8-tetrahydrofolate + formate + H(+) [RHEA:19833]

Pathway: IMP biosynthesis via de novo pathway (purine metabolism) in Thioflexithrix psekupsensis.
